Organism: Blastococcus saxobsidens. Proteins placed by automatic annotation (unreviewed entries).

Sub-pathway: XMP from IMP
Step 1 of 1: IMP dehydrogenase (EC 1.1.1.205). Genes: guaB (BKA19_2866, A0A4Q7Y869)
  IMP + NAD(+) + H2O = XMP + NADH + H(+) [RHEA:11708]

Pathway: XMP biosynthesis via de novo pathway (purine metabolism) in Blastococcus saxobsidens.
